Entner-Doudoroff pathway in Stakelama tenebrarum

Class: Carbohydrate metabolism. Proteins placed by automatic annotation (unreviewed entries).

Member: phosphogluconate dehydratase (EC 4.2.1.12). Genes: edd (G5C33_11640, A0A6G6Y5Y5)
  6-phospho-D-gluconate = 2-dehydro-3-deoxy-6-phospho-D-gluconate + H2O [RHEA:17277]
